# Protein homeostasis > proteolysis > cysteine-type peptidase activities > C13-class asparaginyl endopeptidase (Legumain)

Organism: Lotus japonicus
Source: MapMan bin assignment (PLAZA 5.0)

Genes assigned to this bin (5):
- Lj1g0016562
- Lj5g0025832
- Lj1g0017410
- Lj1g0023465
- Lj4g0023974

Identifier: 19.4.1.3
Parent bin: Protein homeostasis > proteolysis > cysteine-type peptidase activities
